Organism: Musa acuminata
Source: MapMan bin assignment (PLAZA 5.0)

Genes assigned to this bin (1):
- Ma09_g05980

MapMan bin: RNA biosynthesis > RNA polymerase II-dependent transcription > transcription co-activation > TFIId complex > component TAF11
Identifier: 15.3.4.2.7
Parent bin: RNA biosynthesis > RNA polymerase II-dependent transcription > transcription co-activation > TFIId complex
